Organism: Oryza alta
Source: MapMan bin assignment (PLAZA 5.0)

Genes assigned to this bin (8):
GWHGAZTO016799, GWHGAZTO039911, GWHGAZTO047380, GWHGAZTO048768, GWHGAZTO068544, GWHGAZTO088682, GWHGAZTO094045, GWHGAZTO095354

MapMan bin: Coenzyme metabolism > prenylquinone biosynthesis > 4-hydroxybenzoate biosynthesis > p-coumarate:CoA ligase (4CL)
Identifier: 7.8.1.1
Parent bin: Coenzyme metabolism > prenylquinone biosynthesis > 4-hydroxybenzoate biosynthesis
